Terpenoid backbone biosynthesis - Arcobacter roscoffensis
KEGG pathway aros00900
Organism: Arcobacter roscoffensis (Prokaryotes > Bacteria > Campylobacterota > Arcobacter)
Projected from a reference pathway through KEGG orthologs, so not all of it need apply to this organism.
Class: Metabolism > Metabolism of terpenoids and polyketides

Terpenoids, also known as isoprenoids, are a large class of natural products consisting of isoprene (C5) units. There are two biosynthetic pathways, the mevalonate pathway and the non-mevalonate pathway or the MEP/DOXP pathway, for the terpenoid building blocks: isopentenyl diphosphate (IPP) and dimethylallyl diphosphate (DMAPP). The action of prenyltransferases then generates higher-order building blocks: geranyl diphosphate (GPP), farsenyl diphosphate (FPP), and geranylgeranyl diphosphate (GGPP), which are the precursors of monoterpenoids (C10), sesquiterpenoids (C15), and diterpenoids (C20), respectively. Condensation of these building blocks gives rise to the precursors of sterols (C30) and carotenoids (C40). The MEP/DOXP pathway is absent in higher animals and fungi, but in green plants the MEP/DOXP and mevalonate pathways co-exist in separate cellular compartments. The MEP/DOXP pathway, operating in the plastids, is responsible for the formation of essential oil monoterpenes and linalyl acetate, some sesquiterpenes, diterpenes, and carotenoids and phytol. The mevalonate pathway, operating in the cytosol, gives rise to triterpenes, sterols, and most sesquiterpenes.

## C5 isoprenoid biosynthesis, non-mevalonate pathway (module M00096, partly present)
1) D-Glyceraldehyde 3-phosphate + Pyruvate <=> 1-Deoxy-D-xylulose 5-phosphate. Pyruvate + D-Glyceraldehyde 3-phosphate <=> 1-Deoxy-D-xylulose 5-phosphate + CO2 (R05636, EC 2.2.1.7). Catalysed by 1-deoxy-D-xylulose-5-phosphate synthase: dxs (NJU99_01535).
2) 1-Deoxy-D-xylulose 5-phosphate => 2-C-Methyl-D-erythritol 4-phosphate. 2-C-Methyl-D-erythritol 4-phosphate + NADP+ <=> 1-Deoxy-D-xylulose 5-phosphate + NADPH + H+ (R05688, EC 1.1.1.267). Catalysed by 1-deoxy-D-xylulose-5-phosphate reductoisomerase: dxr (NJU99_01305).
3) 2-C-Methyl-D-erythritol 4-phosphate => 4-(Cytidine 5'-diphospho)-2-C-methyl-D-erythritol. 2-C-Methyl-D-erythritol 4-phosphate + CTP <=> 4-(Cytidine 5'-diphospho)-2-C-methyl-D-erythritol + Diphosphate (R05633, EC 2.7.7.60). Catalysed by 2-C-methyl-D-erythritol 4-phosphate cytidylyltransferase / 2-C-methyl-D-erythritol 2,4-cyclodiphosphate synthase: NJU99_00950.
4) 4-(Cytidine 5'-diphospho)-2-C-methyl-D-erythritol => 2-Phospho-4-(cytidine 5'-diphospho)-2-C-methyl-D-erythritol. 4-(Cytidine 5'-diphospho)-2-C-methyl-D-erythritol + ATP <=> 2-Phospho-4-(cytidine 5'-diphospho)-2-C-methyl-D-erythritol + ADP (R05634, EC 2.7.1.148). Catalysed by 4-diphosphocytidyl-2-C-methyl-D-erythritol kinase: NJU99_01800.
5) 2-Phospho-4-(cytidine 5'-diphospho)-2-C-methyl-D-erythritol => 2-C-Methyl-D-erythritol 2,4-cyclodiphosphate. 2-Phospho-4-(cytidine 5'-diphospho)-2-C-methyl-D-erythritol <=> 2-C-Methyl-D-erythritol 2,4-cyclodiphosphate + CMP (R05637, EC 4.6.1.12). Catalysed by 2-C-methyl-D-erythritol 4-phosphate cytidylyltransferase / 2-C-methyl-D-erythritol 2,4-cyclodiphosphate synthase: NJU99_00950.
6) 2-C-Methyl-D-erythritol 2,4-cyclodiphosphate => 1-Hydroxy-2-methyl-2-butenyl 4-diphosphate. 2-C-Methyl-D-erythritol 2,4-cyclodiphosphate + 2 Reduced ferredoxin <=> 1-Hydroxy-2-methyl-2-butenyl 4-diphosphate + H2O + 2 Oxidized ferredoxin (R08689, EC 1.17.7.1). Catalysed by (E)-4-hydroxy-3-methylbut-2-enyl-diphosphate synthase: ispG (NJU99_04290). Alternatively: 1-Hydroxy-2-methyl-2-butenyl 4-diphosphate + H2O + Oxidized flavodoxin <=> 2-C-Methyl-D-erythritol 2,4-cyclodiphosphate + Reduced flavodoxin (R10859, EC 1.17.7.3). Catalysed by (E)-4-hydroxy-3-methylbut-2-enyl-diphosphate synthase: ispG.
7) 1-Hydroxy-2-methyl-2-butenyl 4-diphosphate => Isopentenyl diphosphate. 1-Hydroxy-2-methyl-2-butenyl 4-diphosphate + 2 Reduced ferredoxin + 2 H+ <=> Isopentenyl diphosphate + 2 Oxidized ferredoxin + H2O (R05884, EC 1.17.7.4). Catalysed by 4-hydroxy-3-methylbut-2-en-1-yl diphosphate reductase: NJU99_01950.
8) Isopentenyl diphosphate <=> Dimethylallyl diphosphate. Reaction R01123. No gene is listed for this step.

## C10-C20 isoprenoid biosynthesis, bacteria (module M00364, partly present)
1) Dimethylallyl diphosphate + Isopentenyl diphosphate => Geranyl diphosphate. Dimethylallyl diphosphate + Isopentenyl diphosphate <=> Diphosphate + Geranyl diphosphate (R01658, EC 2.5.1.1). Catalysed by geranylgeranyl diphosphate synthase, type II: NJU99_02970.
2) Geranyl diphosphate + Isopentenyl diphosphate => trans,trans-Farnesyl diphosphate. Geranyl diphosphate + Isopentenyl diphosphate <=> Diphosphate + trans,trans-Farnesyl diphosphate (R02003, EC 2.5.1.10). Catalysed by geranylgeranyl diphosphate synthase, type II: NJU99_02970.
3) trans,trans-Farnesyl diphosphate + Isopentenyl diphosphate => Geranylgeranyl diphosphate. trans,trans-Farnesyl diphosphate + Isopentenyl diphosphate <=> Diphosphate + Geranylgeranyl diphosphate (R02061, EC 2.5.1.29). Catalysed by geranylgeranyl diphosphate synthase, type II: NJU99_02970.

## Further reactions
* Acetyl-CoA <=> Acetoacetyl-CoA. 2 Acetyl-CoA <=> CoA + Acetoacetyl-CoA (R00238, EC 2.3.1.9). Catalysed by acetyl-CoA C-acetyltransferase: NJU99_00355.
* trans-Anhydromevalonate 5-phosphate => Isopentenyl phosphate. trans-Anhydromevalonate 5-phosphate <=> Isopentenyl phosphate + CO2 (R12895, EC 4.1.1.126). Catalysed by flavin prenyltransferase: NJU99_09390.
* 1-Hydroxy-2-methyl-2-butenyl 4-diphosphate => Dimethylallyl diphosphate. Dimethylallyl diphosphate + 2 Oxidized ferredoxin + H2O <=> 1-Hydroxy-2-methyl-2-butenyl 4-diphosphate + 2 Reduced ferredoxin + 2 H+ (R08210, EC 1.17.7.4). Catalysed by 4-hydroxy-3-methylbut-2-en-1-yl diphosphate reductase: NJU99_01950.
* trans,trans-Farnesyl diphosphate => di-trans,poly-cis-Undecaprenyl diphosphate. trans,trans-Farnesyl diphosphate + 8 Isopentenyl diphosphate <=> di-trans,poly-cis-Undecaprenyl diphosphate + 8 Diphosphate (R06447, EC 2.5.1.31). Catalysed by undecaprenyl diphosphate synthase: NJU99_14025.
* trans,trans-Farnesyl diphosphate => all-trans-Octaprenyl diphosphate. trans,trans-Farnesyl diphosphate + 5 Isopentenyl diphosphate <=> all-trans-Octaprenyl diphosphate + 5 Diphosphate (R09248, EC 2.5.1.90). Catalysed by octaprenyl-diphosphate synthase: NJU99_02655.

## Compounds on the reference map, across all species
Pyruvate; Acetyl-CoA; D-Glyceraldehyde 3-phosphate; Isopentenyl diphosphate; Dimethylallyl diphosphate; Acetoacetyl-CoA; Geranyl diphosphate; Geranylgeranyl diphosphate; (S)-3-Hydroxy-3-methylglutaryl-CoA; (R)-Mevalonate; trans,trans-Farnesyl diphosphate; (R)-5-Phosphomevalonate; (2E,6E)-Farnesol; (R)-5-Diphosphomevalonate; all-trans-Hexaprenyl diphosphate; cis-1,4-Polyisoprene; 2-trans,6-trans-Farnesal; all-trans-Nonaprenyl diphosphate; all-trans-Octaprenyl diphosphate; all-trans-Heptaprenyl diphosphate; Protein C-terminal S-farnesyl-L-cysteine; di-trans,poly-cis-Undecaprenyl diphosphate; Protein C-terminal S-farnesyl-L-cysteine methyl ester; Phytyl diphosphate; ditrans,polycis-Polyprenyl diphosphate; Polyprenol; 2-C-Methyl-D-erythritol 4-phosphate; 4-(Cytidine 5'-diphospho)-2-C-methyl-D-erythritol; 2-Phospho-4-(cytidine 5'-diphospho)-2-C-methyl-D-erythritol; 1-Deoxy-D-xylulose 5-phosphate; 2-C-Methyl-D-erythritol 2,4-cyclodiphosphate; 1-Hydroxy-2-methyl-2-butenyl 4-diphosphate; Isoprene; 2-cis,6-trans-Farnesyl diphosphate; all-trans-Decaprenyl diphosphate; trans,octacis-Decaprenyl diphosphate; Farnesylcysteine; 2-cis,6-cis-Farnesyl diphosphate; tritrans,heptacis-Undecaprenyl diphosphate; trans,polycis-Polyprenyl diphosphate; S-Farnesyl protein; trans,trans-Farnesyl phosphate; Isopentenyl phosphate; (R)-Mevalonate 3-phosphate; (R)-Mevalonate 3,5-bisphosphate; trans-Anhydromevalonate 5-phosphate

## Related pathways
* Glycolysis / Gluconeogenesis; Ubiquinone and other terpenoid-quinone biosynthesis; Cysteine and methionine metabolism
